L-leucine biosynthesis in Streptococcus sinensis

Class: Amino-acid biosynthesis. Proteins placed by automatic annotation (unreviewed entries).

Sub-pathway: L-leucine from 3-methyl-2-oxobutanoate
Step 1 of 4: 2-isopropylmalate synthase (EC 2.3.3.13). Genes: leuA (SSIN_1781, A0A0A0DEA7)
  3-methyl-2-oxobutanoate + acetyl-CoA + H2O = (2S)-2-isopropylmalate + CoA + H(+) [RHEA:21524]
Step 2 of 4: 3-isopropylmalate dehydratase (EC 4.2.1.33). Genes: leuD (SSIN_1785, A0A0A0DF07), leuC (SSIN_1784, A0A0A0DHJ5)
  (2R,3S)-3-isopropylmalate = (2S)-2-isopropylmalate [RHEA:32287]
Step 3 of 4: 3-isopropylmalate dehydrogenase (EC 1.1.1.85). Genes: leuB (SSIN_1782, A0A0A0DEG0)
  (2R,3S)-3-isopropylmalate + NAD(+) = 4-methyl-2-oxopentanoate + CO2 + NADH [RHEA:32271]
Step 4 of 4: branched-chain-amino-acid transaminase (EC 2.6.1.42). Genes: SSIN_0941 (A0A0A0DF18)
  L-isoleucine + 2-oxoglutarate = (S)-3-methyl-2-oxopentanoate + L-glutamate [RHEA:24801]
  L-valine + 2-oxoglutarate = 3-methyl-2-oxobutanoate + L-glutamate [RHEA:24813]
  L-leucine + 2-oxoglutarate = 4-methyl-2-oxopentanoate + L-glutamate [RHEA:18321]
